Organism: Noviherbaspirillum humi. Proteins placed by automatic annotation (unreviewed entries).

Sub-pathway: L-glutamate from L-proline
Step 2 of 2: L-glutamate gamma-semialdehyde dehydrogenase (EC 1.2.1.88); proline dehydrogenase (EC 1.5.5.2). Genes: SAMN06265795_101175 (A0A239C1N7)
  L-glutamate 5-semialdehyde + NAD(+) + H2O = L-glutamate + NADH + 2 H(+) [RHEA:30235]
  L-proline + a quinone = (S)-1-pyrroline-5-carboxylate + a quinol + H(+) [RHEA:23784]

Pathway: L-proline degradation into L-glutamate (amino-acid degradation) in Noviherbaspirillum humi.
